Organism: Cucumis sativus
Source: MapMan bin assignment (MapMan store resource 536)

Regulatory (PGR6) of homeostasis (1):
csav3_2g031460

MapMan bin: Coenzyme metabolism > prenylquinone biosynthesis > plastoquinone biosynthesis > accessory protein activities
Identifier: 7.8.4.3
Parent bin: Coenzyme metabolism > prenylquinone biosynthesis > plastoquinone biosynthesis
Child terms with annotated genes: Coenzyme metabolism > prenylquinone biosynthesis > plastoquinone biosynthesis > accessory protein activities > regulatory protein (PGR6) of plastoquinone homeostasis (1)
